Organism: Paenibacillus wynnii. Proteins placed by automatic annotation (unreviewed entries).

Sub-pathway: D-xylulose 5-phosphate from L-arabinose (bacterial route)
Step 1 of 3: L-arabinose isomerase (EC 5.3.1.4). Genes: araA (PWYN_27055, A0A098M9I2)
  beta-L-arabinopyranose = L-ribulose [RHEA:14821]
Step 2 of 3: ribulokinase (EC 2.7.1.16). Genes: araB (PWYN_27060, A0A098M830)
  D-ribulose + ATP = D-ribulose 5-phosphate + ADP + H(+) [RHEA:17601]
  L-ribulose + ATP = L-ribulose 5-phosphate + ADP + H(+) [RHEA:22072]

Pathway: L-arabinose degradation via L-ribulose (carbohydrate degradation) in Paenibacillus wynnii.
